Pentose phosphate pathway in Modestobacter caceresii

Class: Carbohydrate degradation. Proteins placed by automatic annotation (unreviewed entries).

Sub-pathway: D-glyceraldehyde 3-phosphate and beta-D-fructose 6-phosphate from D-ribose 5-phosphate and D-xylulose 5-phosphate (non-oxidative stage)
Step 2 of 3: transaldolase (EC 2.2.1.2). Genes: tal (IN07_19625, A0A098Y3W2)
  D-sedoheptulose 7-phosphate + D-glyceraldehyde 3-phosphate = D-erythrose 4-phosphate + beta-D-fructose 6-phosphate [RHEA:17053]

Sub-pathway: D-ribulose 5-phosphate from D-glucose 6-phosphate (oxidative stage)
Step 1 of 3: glucose-6-phosphate dehydrogenase (NADP(+)) (EC 1.1.1.49); glucose-6-phosphate dehydrogenase [NAD(P)(+)] (EC 1.1.1.363). Genes: zwf (IN07_19630, A0A098Y2M4), zwf (IN07_10540, A0A098Y7D1), zwf (IN07_07175, A0A098YAG7)
  D-glucose 6-phosphate + NADP(+) = 6-phospho-D-glucono-1,5-lactone + NADPH + H(+) [RHEA:15841]
Step 2 of 3: 6-phosphogluconolactonase (EC 3.1.1.31). Genes: pgl (IN07_19645, A0A098Y3U4)
  6-phospho-D-glucono-1,5-lactone + H2O = 6-phospho-D-gluconate + H(+) [RHEA:12556]
Step 3 of 3: phosphogluconate dehydrogenase (NADP(+)-dependent, decarboxylating) (EC 1.1.1.44). Genes: IN07_10330 (A0A098Y8Q8), IN07_03020 (A0A098YEM8)
  6-phospho-D-gluconate + NADP(+) = D-ribulose 5-phosphate + CO2 + NADPH [RHEA:10116]
